S-adenosyl-L-methionine biosynthesis in Pseudooctadecabacter jejudonensis

Class: Amino-acid biosynthesis. Proteins placed by automatic annotation (unreviewed entries).

Sub-pathway: S-adenosyl-L-methionine from L-methionine
Step 1 of 1: methionine adenosyltransferase (EC 2.5.1.6). Genes: metK (PSJ8397_02343, A0A1Y5SP42)
  L-methionine + ATP + H2O = S-adenosyl-L-methionine + phosphate + diphosphate [RHEA:21080]
